Organism: Marinomonas arctica. Proteins placed by automatic annotation (unreviewed entries).

Member: apolipoprotein N-acyltransferase (EC 2.3.1.269). Genes: lnt (IBG28_07300, A0A7H1JA98)
  N-terminal S-1,2-diacyl-sn-glyceryl-L-cysteinyl-[lipoprotein] + a glycerophospholipid = N-acyl-S-1,2-diacyl-sn-glyceryl-L-cysteinyl-[lipoprotein] + a 2-acyl-sn-glycero-3-phospholipid + H(+) [RHEA:48228]

Pathway: lipoprotein biosynthesis (N-acyl transfer) (protein modification) in Marinomonas arctica.
